UDP-alpha-D-xylose biosynthesis in Nonomuraea muscovyensis

Class: Nucleotide-sugar biosynthesis. Proteins placed by automatic annotation (unreviewed entries).

Other members. Genes: FHU36_007880 (A0A7X0C9Z3)
